Glycolysis in Winogradskyella flava

Class: Carbohydrate degradation. Proteins placed by automatic annotation (unreviewed entries).

Sub-pathway: D-glyceraldehyde 3-phosphate and glycerone phosphate from D-glucose
Step 2 of 4: glucose-6-phosphate isomerase (EC 5.3.1.9). Genes: pgi (H7F21_00390, A0A842ILM7)
  alpha-D-glucose 6-phosphate = beta-D-fructose 6-phosphate [RHEA:11816]
Step 3 of 4: 6-phosphofructokinase (EC 2.7.1.11). Genes: pfkA (H7F21_09195, A0A842IWV3)
  beta-D-fructose 6-phosphate + ATP = beta-D-fructose 1,6-bisphosphate + ADP + H(+) [RHEA:16109]
Step 4 of 4: fructose-bisphosphate aldolase (EC 4.1.2.13). Genes: fbaA (H7F21_05380, A0A842ISW6)
  beta-D-fructose 1,6-bisphosphate = D-glyceraldehyde 3-phosphate + dihydroxyacetone phosphate [RHEA:14729]

Sub-pathway: D-glyceraldehyde 3-phosphate from glycerone phosphate
Step 1 of 1: triose-phosphate isomerase (EC 5.3.1.1). Genes: tpiA (H7F21_10530, A0A842IW22)
  D-glyceraldehyde 3-phosphate = dihydroxyacetone phosphate [RHEA:18585]

Sub-pathway: pyruvate from D-glyceraldehyde 3-phosphate
Step 2 of 5: phosphoglycerate kinase (EC 2.7.2.3). Genes: pgk (H7F21_02135, A0A842IPS0)
  (2R)-3-phosphoglycerate + ATP = (2R)-3-phospho-glyceroyl phosphate + ADP [RHEA:14801]
Step 3 of 5: phosphoglycerate mutase (2,3-diphosphoglycerate-dependent) (EC 5.4.2.11); phosphoglycerate mutase (2,3-diphosphoglycerate-independent) (EC 5.4.2.12). Genes: gpmI (H7F21_14960, A0A842IWP9)
  (2R)-2-phosphoglycerate = (2R)-3-phosphoglycerate [RHEA:15901]
Step 4 of 5: phosphopyruvate hydratase (EC 4.2.1.11). Genes: eno (H7F21_16100, A0A842IWY3)
  (2R)-2-phosphoglycerate = phosphoenolpyruvate + H2O [RHEA:10164]
Step 5 of 5: pyruvate kinase (EC 2.7.1.40). Genes: pyk (H7F21_02730, A0A842IL63)
  pyruvate + ATP = phosphoenolpyruvate + ADP + H(+) [RHEA:18157]
